Traes_4AS_0D75149B5 targets (part 4 of 11)
Triticum aestivum, PlantRegMap

Genes with the motif in their promoter, continued:
Traes_2BL_98C2C7FD3, Traes_2BL_6A756BF7D, Traes_4DS_51F51A043, Traes_3DS_641D55608, Traes_4AS_D24F0F73C, Traes_5BS_24983A82D, Traes_2BS_7460A0EA9, TRAES3BF155600010CFD_g, Traes_2DS_1966D084E, Traes_4AS_A02FFA3BE, Traes_5DL_DB5743487, Traes_6AS_B2A574DAC, Traes_2BS_90848E1C9, EPlTAEG00000000267, Traes_7AL_F55F2FD79, Traes_7DS_2B112FA9C, Traes_5BL_74102FAB5, Traes_4BS_DF0E51C30, EPlTAEG00000005704, Traes_2BL_D372942D1, Traes_4BS_7E022A3E8, Traes_2BL_2A9A178A1, Traes_5BL_1CD427BFB, TRAES3BF066000060CFD_g, Traes_5DL_41AEE3AD2,
TRAES3BF034700030CFD_g, Traes_7DL_0E95F6220, Traes_4BL_6C165957B, Traes_2BS_FEBB2BA1A, Traes_3AS_A3BAAF832, Traes_6AL_504995FB7, TRAES3BF058700010CFD_g, Traes_4AS_4FDD11A23, Traes_4DL_E3AE59EA9, Traes_1BS_51DD23078, Traes_2DL_01D9C842D, TRAES3BF139100020CFD_g, Traes_3B_47C2F5C25, Traes_4AL_F42D25A94, TRAES3BF002600020CFD_g, Traes_5DS_0188CB5B2, TRAES3BF155700060CFD_g, Traes_1BL_D17D2642E1, Traes_2BS_CF8B74553, Traes_2AS_567D55FC11, Traes_7BS_A0A8B25DF, Traes_4BL_17BBA06EE, Traes_2AL_322164EB3, Traes_5BL_F194010C6, Traes_5DL_3A3D922B9,
Traes_7DL_4593F74EF, Traes_3DS_CBE46365A, TRAES3BF102200050CFD_g, Traes_5DL_A1B162F8A, Traes_6BL_0C9447CF5, Traes_6DL_6397B4911, Traes_7AS_20F383D33, Traes_1BL_7DF4DFB16, Traes_7BS_F77C7E591, EPlTAEG00000002523, EPlTAEG00000001492, Traes_7DS_1CD8342FF, Traes_2AS_253310643, Traes_5DL_6A497D966, Traes_2BL_B76CD5C7C, Traes_5BL_94E56D120, Traes_4AL_6B540C95C, Traes_1DS_F8B97142D, Traes_1BS_1487CE9A5, Traes_3AS_993B34F61, Traes_7AL_DE742B153, Traes_2DL_378E24FC1, Traes_7DS_AF579B6E8, Traes_1BS_5CB076FEF, Traes_6BL_E1FDBDB34,
TRAES3BF102200060CFD_g, Traes_2BL_79412D925, Traes_6AL_F0CA40293, Traes_6AL_763EE2AED, Traes_1BL_B46168393, Traes_6AL_4993AAEA7, Traes_5DS_EC5F01790, Traes_1DL_43ABB09A7, Traes_4BS_5CBD849D0, Traes_2AL_A38A2E415, Traes_7AL_8C4A9BEBF, Traes_6BS_E96E17B28, Traes_2DL_09AE5E1D5, Traes_1DL_12A0A03D9, Traes_1AL_C8A2D7C80, EPlTAEG00000001752, Traes_2DS_E7D6BC565, TRAES3BF110800010CFD_g, Traes_4AL_76AF95CA9, Traes_2DL_44D44B42B, TRAES3BF089400060CFD_g, Traes_3B_96F7540DD1, Traes_7BL_D68369B0F, Traes_2BL_6ABEDF8EA, Traes_6DL_EAE50C5DD,
Traes_4DS_2A13108A6, Traes_2AL_2B44F1C26, Traes_4BL_5BE83382A, TRAES3BF177500090CFD_g, Traes_2AL_8E5B76EF6, Traes_5DS_8AF9BBB74, TRAES3BF046300150CFD_g, Traes_2BS_59F7C51E9, TRAES3BF023100010CFD_g, Traes_5BL_85A753B5D, Traes_2BL_30B6AD02A, TRAES3BF007100070CFD_g, Traes_2AS_7306CFE12, TRAES3BF273500040CFD_g, Traes_1AL_F32957C4C, Traes_5DS_82EE2BEBC, Traes_6AL_780948B5F, Traes_5BL_D1D7E73DE, Traes_5BS_9B355628D, Traes_4BS_8C20E76AA, Traes_2AS_0E9D8FBA8, EPlTAEG00000004443, Traes_1DL_D849C7741, TRAES3BF082800110CFD_g, TRAES3BF060600150CFD_g,
TRAES3BF064900040CFD_g, TRAES3BF087800020CFD_g, Traes_2BS_A26F736F7, Traes_5AL_3F1478269, Traes_7AS_1D042A799, Traes_1DS_30AD24C13, Traes_1BL_72EC293D2, Traes_6BL_C8ED6D1AF, Traes_5AS_26A520F9C, TRAES3BF118300050CFD_g, Traes_2BS_1D9B50C19, Traes_6DS_893F318A9, Traes_5BL_4404AA78D, TRAES3BF073300140CFD_g, Traes_1AS_04A2909251, Traes_1DL_16A0A4E46, Traes_5AS_0267719D3, TRAES3BF159700020CFD_g, Traes_5BL_DB6881818, Traes_6AS_B0AD88329, Traes_6AL_5B8A6733E, Traes_4AS_4DBAE983F, Traes_7AS_F15CD856D, TRAES3BF116200020CFD_g, TRAES3BF080100080CFD_g,
Traes_5BL_907D7067C, Traes_4AS_965FAB381, Traes_3DS_7BC73F1F5, Traes_7DS_18AAE7AA4, Traes_2BS_B57DDC1DF, Traes_1BS_EC79D866C, Traes_7AL_75D3EAE8C, Traes_2DS_FE62DB7F5, TRAES3BF261600010CFD_g, Traes_4AL_95B0D2082, Traes_2BL_B60C8C0F6, Traes_6DS_78211FFA0, Traes_4AL_CFA8649DA, Traes_1DS_3F816B920, Traes_1BL_60A56C455, Traes_7DS_E27ECBC6E, Traes_2AS_6CAD77868, Traes_6AS_4AE6E4A0D, TRAES3BF010400380CFD_g, Traes_2BS_CE129FE6C, Traes_3DL_86B0D75D9, Traes_5DL_8B653AFEC, Traes_1DS_B0DFE7887, Traes_2BS_6F7623475, Traes_5AS_0A11EC185,
TRAES3BF105300050CFD_g, Traes_5DL_9BF4A2140, Traes_2DS_C05B26585, Traes_4DS_745259037, Traes_2DS_FF9614A8B, Traes_1BS_A5299122E, TRAES3BF181300010CFD_g, Traes_2DL_87C49BA7B, Traes_4AL_ED1214ED1, Traes_7AS_0B0DC9CE5, Traes_1BL_5838C5EE4, Traes_6AS_8B34E3540, TRAES3BF078000110CFD_g, TRAES3BF019300200CFD_g, Traes_6DL_BC91B5A5E, Traes_1BS_336C90B81, Traes_1DL_60A2BA96E, TRAES3BF098400030CFD_g, Traes_4DL_C0514DDDF, Traes_2AL_9A1BB2C26, TRAES3BF272900020CFD_g, Traes_4BS_1207AFDD0, Traes_4AL_BF363B1AC, Traes_4BL_7DA2E017F, Traes_6AS_29B3E9858,
Traes_1AL_308EC1EFD, TRAES3BF008300070CFD_g, Traes_6DL_1EAC290E0, Traes_5BL_EB6018337, TRAES3BF115000010CFD_g, Traes_5BL_7F84602F3, Traes_6DL_E5423261A, Traes_7DL_C2BAB80C5, Traes_2AL_20322A2CB, Traes_4BL_B97FBFA90, Traes_4BS_9CF0B2235, EPlTAEG00000007435, Traes_7DL_2A7A52F15, Traes_4DS_5F4DF3B75, Traes_4AL_03689A52A, EPlTAEG00000006960, Traes_5BL_D45BBFEBC, Traes_2AS_4C4190DEB, Traes_1AS_586766A80, Traes_4AL_55FE42832, Traes_2DS_84C394872, Traes_5DL_BFBF8064F, Traes_2DL_4685D4E18, Traes_7BL_04F87E4B0, Traes_6DL_43CF48E38,
Traes_5BL_BF2F369A9, TRAES3BF039300030CFD_g, Traes_5DL_72940E103, Traes_2BL_F043C0EE4, Traes_4AL_CAC67C48F, Traes_4BS_25A1B3A9A, TRAES3BF065100030CFD_g, TRAES3BF049600010CFD_g, Traes_5DL_167F3C3CA, TRAES3BF280200020CFD_g, Traes_4BL_9B1FD32C6, TRAES3BF056900020CFD_g, Traes_5DL_7C5517ADE, Traes_5BL_078A5DC9C1, Traes_1AL_FAA0547B8, Traes_3B_F2B20F866, Traes_2BL_22F5E46DC, TRAES3BF034200100CFD_g, Traes_5DL_0DCFC1E75, TRAES3BF044200280CFD_g, Traes_1DS_01DA0A78C, TRAES3BF089500110CFD_g, TRAES3BF009500020CFD_g, Traes_3DS_7D0D8F69F, TRAES3BF044100050CFD_TG,
Traes_5BS_0BE445E96, Traes_4DL_7A52806A9, Traes_4BS_9E371CAC81, TRAES3BF002600120CFD_g, Traes_2AS_8B72FC3CB, Traes_4AS_BF8C2CD02, Traes_4AS_A3AFAC88C, Traes_5BL_5D5C7DAD2, Traes_5DS_AC5D29D23, Traes_2BL_ADA6E311B, Traes_4BS_9716D1CA3, Traes_2DL_6F77FE808, Traes_1BL_C34BB21C7, Traes_7DS_B69B63F78, Traes_5BL_0D76456BF, Traes_4BL_80C8C7E8F, Traes_4AL_61A99532C, TRAES3BF056900040CFD_g, Traes_7AS_F9947D01E, Traes_5BL_95EF673E3, Traes_2BS_5E363420C, Traes_2DL_D02E6E48B, Traes_1AL_8A49EE8A3, Traes_1BL_337760BBE, Traes_2BS_A91EC6F56,
Traes_3AS_9012B64EB, Traes_4DL_DFBBE8ADA, Traes_5BL_D22690682, TRAES3BF032500060CFD_g, Traes_6AL_0984C983E, Traes_7BS_1F4C5C328, TRAES3BF080100180CFD_g, Traes_1BL_514DCE760, Traes_5BL_9EF99EDD3, Traes_5DL_3C9AAAE2D, Traes_7DL_7113EED6B, Traes_4AL_127B4EBAE, Traes_5DS_6B29870B3, Traes_5BS_4DE52F9BA, Traes_6DS_8F684013D, TRAES3BF273300080CFD_g, Traes_1DL_7E5ED8683, Traes_2DL_5BC192397, Traes_4DS_5D1703973, EPlTAEG00000004346, Traes_2AL_C2F94CD5F, Traes_7BL_B8F8E0C68, TRAES3BF033800060CFD_g, Traes_4AL_8781901D4, TRAES3BF017100070CFD_g,
Traes_4AL_0F0612B29, EPlTAEG00000007853, Traes_2AL_9AB6D3912, Traes_5BL_D2950EF82, Traes_7DS_AA39B2889, Traes_4AS_88AF0FDF6, Traes_2BL_C94C7EAAF, Traes_2DL_873EA2131, Traes_5BL_F8A9EEED5, TRAES3BF099800060CFD_NCG, Traes_5BL_F0C37D1AE1, Traes_6BL_BB4735D10, Traes_2AL_777D7DFBF, Traes_4BS_13C44FE57, Traes_4DS_C874E8B66, Traes_6BL_6D7561359, Traes_2DS_17FCB8B55, Traes_6DS_A170D5BF1, Traes_5DL_31D99A5E4, Traes_7BL_20B08C649, Traes_1AS_8B8173359, Traes_4DL_74C40D670, TRAES3BF050900030CFD_g, Traes_4DS_786E68ED4, Traes_2BS_2B879B58D,
Traes_1AL_BF8F94429, Traes_1BS_B9324E371, Traes_5DL_FF744281F, Traes_7AL_1AAC457DA, TRAES3BF077200040CFD_g, TRAES3BF023500060CFD_g, Traes_4BL_D24E19232, Traes_4AS_D55CA849B, Traes_6BS_302BCA824, Traes_2AS_B3E558048, Traes_7DS_32930B19A, Traes_1BL_CCD0F86BD, Traes_5DL_37FC16CC6, TRAES3BF108200030CFD_g, Traes_5BL_D575CD54E, Traes_1AL_CE213159D, Traes_4DS_F05A05733, TRAES3BF042200020CFD_g, Traes_5BL_83F8A6562, Traes_3DS_46281CDD7, Traes_2BL_B51F2BBE0, Traes_6AS_658FD4BB5, Traes_6AS_EBADF37C7, TRAES3BF116200170CFD_g, Traes_4DS_B6D778B5C,
TRAES3BF114300130CFD_g, Traes_5DL_17A1AF8CC, Traes_4AS_C2B915234, TRAES3BF096900170CFD_g, TRAES3BF045600080CFD_g, Traes_4BS_6E1F2D12C, Traes_2AL_F03EB29012, Traes_5DL_D33B187A6, Traes_2DL_7FCE012A2, Traes_6BL_8F8B4C47F, Traes_7BL_7B9EE4413, Traes_2BS_C8843DDB4, Traes_5DL_8C0B88AAC, Traes_3AS_618F822D6, Traes_4AL_302B94E40, Traes_7DS_99F81B486, Traes_2BS_4C6E5438D, Traes_2DS_724FFE15E, Traes_2BS_530AC6129, Traes_7DL_E587F7ACE, Traes_7AL_4F267DBCF, Traes_6AS_387C2BC5D, Traes_1BS_892591EC7, Traes_1AL_F20F2F715, Traes_4AS_F10530F6D,
Traes_7DL_FB38FF1FB, Traes_5BL_1BC25D0F3, TRAES3BF045600040CFD_g, EPlTAEG00000005335, Traes_2BS_7FC94DB4A, Traes_5DS_9A3B2CD4E, TRAES3BF060400230CFD_g, TRAES3BF027700020CFD_g, Traes_4BS_00E6DD0F9, Traes_4AS_6E7C4CDB4, Traes_3B_6FBC4039B, Traes_1BS_CE06AFBE0, Traes_4BL_AB8D36BF4, Traes_5BL_F768416EA, Traes_2AL_58CDEB090, Traes_3B_1B1E1E2B1, Traes_1AL_3DD474DFC, Traes_1BL_9584CE88D, Traes_6BS_27BE3E745, Traes_5BS_940DB64ED, Traes_4DL_C6EC16328, Traes_7BL_F5BD2E464, Traes_5DL_6493620F2, Traes_6DS_C1F9EAF02, Traes_5AS_92A2943D1,
Traes_7DL_4ABBF0B9B, Traes_7DL_4717B8071, Traes_2BL_454DE91D3, TRAES3BF099600160CFD_g, Traes_2BL_532094CCC, Traes_7BL_25AC7420A, Traes_4AL_605FDD1F9, Traes_1BS_7CD83DD0A, Traes_6BL_4372F275E, Traes_1AS_01578AA9D, Traes_2AL_3061B52C7, TRAES3BF072400080CFD_g, Traes_7DS_309E71F44, Traes_5BL_EA4282F09, Traes_6AL_632F1D9CD, TRAES3BF105800070CFD_g, Traes_5DS_94753D198, Traes_5AL_BB9A1FD6C, Traes_6AL_AA1F91A44, Traes_2BS_8E58AB42A, Traes_2BL_0E26156C9, Traes_4BL_F8C1990BA, Traes_2AL_81B7E39E8, Traes_6DL_136BE8DBA, Traes_6AL_91A42CFE5,
Traes_4BL_7FC3E7CA8, TRAES3BF128500180CFD_g, Traes_1DS_AE84D6DBB, Traes_5BL_4942EAA36, Traes_2AS_E5D8CD0FC, TRAES3BF003300100CFD_g, TRAES3BF182000010CFD_g, TRAES3BF087600010CFD_g, Traes_2AL_8DCA09D0D, Traes_4DS_576AD603B, Traes_4BL_29D288B35, Traes_6AS_0E1CF2A881, Traes_2AL_8C467DFE2, Traes_2BS_3649EFEBE, TRAES3BF072300190CFD_g, Traes_2AL_F091873C0, TRAES3BF037900060CFD_g, TRAES3BF276100090CFD_g, TRAES3BF019000140CFD_g, TRAES3BF070900140CFD_g, Traes_6DS_11D3FDCC9, Traes_2DS_8B0C89E6F, Traes_4BS_A36683431, Traes_7DL_9589FBBE5, Traes_2BL_3041037F1,
Traes_6DL_F28CD5554, Traes_2DL_47E007976, Traes_4BL_91271B91E, Traes_1DS_8781D3C6C, Traes_7AS_074D242E21, Traes_4BL_5CDA3ED9E, TRAES3BF085800080CFD_g, Traes_5DL_7B922D9F7, EPlTAEG00000009477, TRAES3BF274300010CFD_g, Traes_6AS_0C1D497EA, Traes_4AS_3255E67D0, TRAES3BF008800040CFD_g, Traes_7DL_B9EF4FCAD, Traes_2AL_7FCA97D1B, Traes_3DL_0F9BF7CDD, TRAES3BF171700200CFD_g, Traes_5BL_F6A325D18, Traes_2DL_48976AF59, TRAES3BF146700020CFD_g, Traes_2DL_33ECF2D6A, Traes_6DL_6D896315B, Traes_1AS_3CA8D36FB, Traes_4DL_FA3C02199, Traes_5DS_EC1C1EB53,
Traes_1BL_9457AA2A8, Traes_4AS_4D943CB55, TRAES3BF053500030CFD_g, Traes_4BS_A570DA5F2, Traes_6AL_45855026D, TRAES3BF050800320CFD_g, TRAES3BF081500070CFD_g, Traes_7AL_D76277F90, Traes_5BL_642EB7042, Traes_2BS_1E887CFE5, Traes_5BL_7486582EB, Traes_7BS_82A6F281A, Traes_4BS_D84A33C1A, EPlTAEG00000003588, Traes_5DL_36EB5A3E5, Traes_7AL_0CFE6B74B, Traes_5BS_FC54F9BEA, TRAES3BF027200020CFD_g, Traes_2DL_433DBED51, Traes_4DL_777D39DE0, Traes_6AS_7F461605A, Traes_5DL_4BE6BE82E, TRAES3BF081300050CFD_g, Traes_4DS_1CFB686D9, Traes_1BL_9994DD10C,
Traes_3DS_C0E4FC18F, Traes_5BL_BBF7FDD73, TRAES3BF053100080CFD_g, Traes_1DL_8281E08AD, TRAES3BF087500020CFD_g, Traes_2DL_AD34A7228, Traes_5BL_14C8FE0DE, Traes_3DL_F7DDDFC5D, Traes_4DS_0AC2D2E76, Traes_6AS_8C0D1110B, Traes_2AL_56F4960EB, TRAES3BF169000030CFD_g, Traes_2BL_7CE11ABB5, Traes_1BL_DA4EE7BDD, Traes_1BS_1D0539FE0, Traes_6DS_4C3311ED3, TRAES3BF128500120CFD_g, TRAES3BF063200010CFD_TG, Traes_2AL_0293964FF, Traes_2DS_7C682DDE6, Traes_7AL_088A3A35F, Traes_5DS_3CDA32B3D, TRAES3BF234900010CFD_g, Traes_1BL_D2AEF1364, Traes_5BS_E0345D5DF,
Traes_6DS_A31EA9E68, Traes_4BL_2EA94D721, Traes_2DS_B0068A919, Traes_4DL_EBBEB6B12, Traes_2DL_EB64B7305, TRAES3BF077200010CFD_g, Traes_2DS_DC6CAE528, Traes_2DL_6C83494451, TRAES3BF054900040CFD_g, Traes_1BS_B47CA2FE6, Traes_5DL_8AF4803AF, Traes_1AS_F8B0566B8, TRAES3BF015600010CFD_g, Traes_5BL_298D4A0B22, TRAES3BF064500070CFD_g, Traes_4AL_552786FF7, Traes_4AL_400EB3C17, Traes_3DL_03BC8562C, Traes_2BL_F0DE32695, TRAES3BF044000060CFD_TG, Traes_2AL_69F5C0D9F, Traes_6BS_7BE581437, Traes_6AS_6556FC3F3, Traes_3AS_02FBA2155, Traes_5BL_65826E1A1,
Traes_1AL_744933633, Traes_1BL_B0C337630, Traes_1BL_0F888932D, Traes_7DL_5E66FFB18, Traes_1BS_9F4D9ABBF, TRAES3BF097900020CFD_g, Traes_4AL_DF47C07FD, TRAES3BF032700020CFD_g, Traes_6DL_557D70172, Traes_2DL_08ED30064, Traes_2BL_C834427B5, Traes_1DS_EF905F915, TRAES3BF000900050CFD_g, TRAES3BF101100070CFD_g, Traes_2BS_1C78A6D4C, Traes_2AL_BA9B45D41, Traes_6DL_9B3F464C91, Traes_6AL_E8F6812B1, Traes_4AL_2F7E6536A, Traes_6AL_59DB0218A, Traes_6AL_9540BE70A, Traes_5BL_6A1B25FF7, TRAES3BF168400110CFD_g, Traes_1DS_818B903D7, TRAES3BF100600010CFD_TG,
Traes_4AL_CAC1BA8FF, Traes_3AL_68539DDAD, Traes_2AS_668ADD623, TRAES3BF054900010CFD_g, Traes_3AS_CDFA42198, TRAES3BF268900040CFD_g, Traes_7AL_B4A64C6EB, Traes_6AS_79C590688, TRAES3BF101400010CFD_g, Traes_4BS_5FEDA4D70, TRAES3BF099800040CFD_g, Traes_6DS_59260A671, Traes_6AS_7B3C53009, Traes_6AL_A075C1131, Traes_1BL_37FA9C770, Traes_4DL_B6D9DFB9F, Traes_5AL_D2E86FD02, Traes_4DL_A4CDC339B, TRAES3BF032000020CFD_g, TRAES3BF086800050CFD_g, EPlTAEG00000000918, Traes_1BS_61D2AC9ED1, Traes_6AS_F5E93A4C1, TRAES3BF087200030CFD_g, Traes_2DS_CC7470B23,
Traes_4DL_6C8C31181, Traes_2AS_F30070610, TRAES3BF096800050CFD_g, EPlTAEG00000000031, Traes_4DL_80D16F241, Traes_6AS_81704FC36, Traes_7DS_52F11DADF, Traes_1BS_19CAD4E6A, Traes_5BL_6FE9DCDA2, Traes_2AL_E1CE84FD9, Traes_2DL_9A5596BB0, Traes_1BL_849AC4395, TRAES3BF041800040CFD_g, Traes_7DL_1FA87027B, Traes_2BL_D10142FD1, EPlTAEG00000005015, Traes_4AL_AB52582F7, Traes_5BL_A9D6A8D39, Traes_7DL_AEA659034, Traes_5DL_5EB580567, Traes_1AS_6AB692466, Traes_7DL_241FE0237, Traes_5DS_AB49D55A9, TRAES3BF116200230CFD_g, TRAES3BF022400040CFD_g,
Traes_5AL_F1AEA6A33, TRAES3BF052500100CFD_g, Traes_5DL_A9969D596, Traes_4DS_982F0103E, Traes_4AS_E762593AD1, Traes_5DL_A4599E8A7, Traes_4AL_A817C78D7, Traes_2AL_F03EB29011, Traes_5DL_DC0935CEB, TRAES3BF042000030CFD_g, Traes_2AL_4648E752E, Traes_5BL_9E4ADF969, Traes_1AL_B8A3FE7E8, Traes_5BL_2DDBAA0C2, TRAES3BF264800010CFD_g, Traes_7AL_480083BC2, Traes_4DL_B10644C53, Traes_4AL_D68C91D54, Traes_3AS_D1D99CCFC, Traes_7DL_C4F9E6AC0, Traes_7DS_62264B1E9, Traes_5DL_400390D41, Traes_6DS_9B2107C08, Traes_6DL_6455DDBD0, Traes_4AS_AB1EE500C,
Traes_2DS_86168511B, Traes_6AL_5537AC81D, Traes_5DL_195E7FFEF, Traes_2AS_FCCAC42DE, Traes_2DL_8FE6A9ED1, Traes_6DL_83C8565ED, Traes_2DS_241343452, Traes_1DS_2CEAF00C3, Traes_4BL_0C0D8BFBC, Traes_2DS_5E0483E62, Traes_6DL_FC443E801, Traes_7AL_076AA8AB8, Traes_5AS_F882F5C3A, Traes_2AL_99E38D2A7, Traes_2BL_4B3D20D70, Traes_1AS_E59F412BC, Traes_2AL_19ED71E09, Traes_3DL_5381F84EF, Traes_2BL_D786B2125, Traes_3B_EC9D0FC5F, Traes_4BL_D08D5FFB5, Traes_6DL_18FD1D21F, EPlTAEG00000009532, Traes_5BL_051E1F5B0, Traes_2DL_5610BA574,
Traes_1AL_4A566CB1C, TRAES3BF066900070CFD_g, TRAES3BF026800020CFD_g, EPlTAEG00000006664, Traes_7AL_068FFF550, Traes_2AL_208CBF7C1, Traes_1BS_BBFE06332, Traes_6AL_01D5C5F02, Traes_6DL_6AA267E0C, Traes_1BL_CE6B3DAEB, Traes_1BS_83E5142F7, Traes_5BL_62D4707B0, Traes_7AL_3363AD1E0, Traes_2DL_6F0E66DF4, TRAES3BF024700170CFD_g, Traes_5DL_AD7E6D267, Traes_1AS_972AA6CB4, TRAES3BF086300020CFD_g, Traes_4AL_18974037A, TRAES3BF089300040CFD_g, Traes_5DL_A75494E29, Traes_2DL_89A313AC3, Traes_6DL_6C593B3E3, EPlTAEG00000005076, EPlTAEG00000002492,
TRAES3BF010400040CFD_g, Traes_4DS_7878F2E9C, Traes_1BL_263DE6AA9, Traes_6AL_D0A0EA437, Traes_4BL_8DFEB9631, TRAES3BF050300030CFD_g, Traes_6AS_EE005D4DA, Traes_1BS_A54FE0E6B, TRAES3BF037800010CFD_g, Traes_6BS_9B6EA6B99, Traes_5DL_DDCD2701D, Traes_6AL_710D8A360, Traes_4AL_C12F6C53D, Traes_1AS_8291AB55F, Traes_3DS_7CCB5ECD2, Traes_1BL_092DFE276, Traes_7AL_1B1FBCDE4, Traes_2BS_F7FBE9766, Traes_4AS_167FECEB8, Traes_2BL_B8DF5016B, Traes_1AL_90BF0232D, Traes_5BS_71BCDDB09, TRAES3BF046400040CFD_g, Traes_4BS_8B9624521, Traes_2DL_6846DF140,
Traes_2DS_5E54B8D97, Traes_2BL_522C7CFD2, TRAES3BF008300080CFD_g, Traes_5DL_83EA3B962, Traes_2AS_4C8946356, Traes_4AS_6B9C879AF, TRAES3BF035100020CFD_g, TRAES3BF087800010CFD_g, Traes_4BL_7AF4C0292, Traes_1DS_34596D06E, Traes_2BS_FBBD5645B, Traes_4AL_BF2AC1022, Traes_5BL_DF8D1B819, Traes_1AL_07B3AC9EA, Traes_1BL_6C6AE4272, TRAES3BF142500020CFD_g, Traes_5DS_8B5C7905E, Traes_1BL_D6423F83C, TRAES3BF045500290CFD_g, Traes_2DL_21FB2D81F, Traes_1BS_2749929FE, Traes_2DL_D4710E9B3, Traes_5DL_FADF5D953, Traes_2AL_C4E4DE15B, Traes_2BL_E7C89054F,
Traes_6DL_3925E5524, Traes_1BS_C2E3780CB, TRAES3BF022300010CFD_g, Traes_7AL_08B2A7BB2, Traes_6DS_C48509C38, TRAES3BF113300140CFD_g, Traes_2BL_691925EC1, Traes_4DS_FAC8C81BF, Traes_3AL_241078CDA, Traes_5BL_675EB1905, Traes_1AS_206F286D6, TRAES3BF111700100CFD_g, EPlTAEG00000000713, Traes_7BL_C4BA39104, Traes_2BL_125A998F2, Traes_5BL_98F07B12D, Traes_5DL_CDF98F11F, Traes_5BL_CB9247340, TRAES3BF270500130CFD_g, Traes_4BS_6592C8BFB, Traes_2BS_E84E87A7B, Traes_2AL_55644CC39, Traes_2AL_365E06C30, TRAES3BF042100030CFD_g, Traes_2AL_DFCA5917A,
Traes_1BL_587D15E0E, Traes_5DL_D765A0EEB, Traes_2BL_16BFC2695, Traes_4BS_F6EE1E42D, EPlTAEG00000005453, Traes_1DS_F0DB03FEA, Traes_4AL_CF0AB0643, Traes_4BS_D7FFE9283, Traes_4DS_D18C9802A, TRAES3BF171700130CFD_g, Traes_6DL_00C849B2A, Traes_6AL_988B943A0, TRAES3BF030500080CFD_g, Traes_2BL_B2812711A, Traes_2BL_ADCABCA16, Traes_1DL_42AF2107B, TRAES3BF024700050CFD_g, Traes_7DL_1802ADCFA, Traes_4BS_233289BB6, Traes_2AL_9D3659F37, Traes_2DL_F4C85B595, Traes_2DL_AF3264A30, Traes_2BL_2C1B04730, Traes_6DS_69B3DEB0F, Traes_6BL_F5889C649,
TRAES3BF201400020CFD_g, TRAES3BF036500020CFD_g, Traes_7AL_27D6A6CD1, Traes_6BL_162B8F688, Traes_3DL_80D668D1D, Traes_5BL_52053A16A, Traes_7AS_42927FF78, Traes_6DL_A744706DE, Traes_2AS_8AA970F1F1, Traes_5DL_E6AA2222C, Traes_4BL_2912E725F, Traes_1AL_D6A532C66, EPlTAEG00000008988, Traes_2AL_173FE664B, TRAES3BF070900200CFD_g, Traes_7AS_ECE4D9470, Traes_6AS_90DEDA6E3, Traes_7DL_DC0E268FC, TRAES3BF081500060CFD_g, Traes_7DS_50D8E94F3, Traes_7DS_01A3143F5, Traes_1AL_B69FCAA8E, TRAES3BF161700010CFD_g, Traes_4AS_147020D73, Traes_4BS_E2C224610,
Traes_3AS_164B9E11F, TRAES3BF013000020CFD_g, Traes_6AL_4BD0D9F29, Traes_5BL_F573080E8, EPlTAEG00000007589, Traes_6AL_D85109FAA, Traes_2DL_2613357A6, Traes_1BL_6F0F704B0, Traes_5DL_3C2246C3A, Traes_3B_10577F834, Traes_4AS_0DEC38A55, Traes_5BL_D88C59519, Traes_5BL_1F22A523A, Traes_5BL_AC016C8E2, Traes_4AL_4A1A719C8, Traes_4AL_44A0F4086, Traes_6DL_961B6AFC5, Traes_7BS_F3B39F1B8, Traes_6AL_C41FC1A58, TRAES3BF071300020CFD_TG, Traes_1BS_A333065FD, Traes_1BS_A170A3F8F, TRAES3BF001100010CFD_g, Traes_2AL_B0BFE9579, Traes_4DL_BC49257FE,
Traes_4BS_B4E081148, Traes_1AS_CB747FFE1, Traes_2BS_6C8F31D65, Traes_2AL_F5AF1DBC9, Traes_1AL_0BA66AE56, Traes_4AS_710B39988, Traes_6DL_0FE23AAD8, Traes_6DS_84B68884C, Traes_4DL_C391B3DBF, Traes_7DS_FF70913CC, Traes_4AL_9B60B9843, Traes_6AL_9EC867CD4, Traes_2DL_5A2381464, Traes_2BS_18158906C, Traes_2BS_D1C8B1A67, Traes_2BL_2EEE6AEC4, Traes_4BS_A2EE12A55, Traes_4BS_4D478F6B3, Traes_5BL_B13010DBD, Traes_7DL_27519AB2B, Traes_5BL_43BC70A68, Traes_4BS_02C28E638, Traes_6DL_4196D1C2B, Traes_7DS_D661C8118, Traes_7DS_2545C4835,
Traes_4DL_D36B02273, Traes_7AS_7317CD058, TRAES3BF059400030CFD_g, Traes_5BL_FBF2FF054, Traes_3AL_85E5B9193, Traes_2BL_3DDB1826B, Traes_4DS_2A0AF2D33, Traes_6DL_010CF6D08, Traes_2AL_B9B2C241E, TRAES3BF168400020CFD_g, Traes_6DL_F1BADAEB7, Traes_2DS_9C87F609A, Traes_7AS_EACFD92AA, Traes_1DS_7CE0DF4B4, Traes_4BL_0C0D8BFBC1, Traes_5DL_F6CDA1585, Traes_2BL_5534E63AB, Traes_2BL_C7941CDEA, Traes_4BL_639DA8A26, TRAES3BF045500220CFD_g, Traes_4DS_7610E7772, Traes_6AL_174253A75, Traes_2BS_8FD119B13, TRAES3BF090100130CFD_g, Traes_5DL_9B1D261E4,
Traes_4AL_D53883B0D, Traes_1AS_12E6CDE73, Traes_2DL_9C91AE665, Traes_2BL_DB7F83A6A, Traes_4AL_9E0D1CFA6, TRAES3BF058700080CFD_g, EPlTAEG00000008781, Traes_6AL_3D09B4D0F, Traes_4AS_52E1DA341, Traes_5AS_EB3D432A9, Traes_5DS_502FB4BFA, Traes_5BL_1B837AF65, Traes_5DL_CAA2E6646, Traes_2AS_6696D43C0, Traes_7BL_5E16054F2, Traes_2DL_76460989D, Traes_4AS_DD03900CB, Traes_4BS_75D8206D0, Traes_4AS_0852A882E, Traes_4BS_CBBA8D8D1, TRAES3BF177100010CFD_g, Traes_2BL_1F682B0AD, Traes_2AL_DDC5BF7F8, Traes_4DL_8B9AA5520, Traes_7DL_322B90BB1,
Traes_2AL_AC14A6352, Traes_1DS_B51C4089C, Traes_7AS_4E875D8B8, Traes_6AL_A70F233D4, Traes_5BL_CF868508E, Traes_1BS_61A7400EE, Traes_4BS_F8C30B1DD, Traes_5DS_1179BC0C3, Traes_1BS_0F6319D01, TRAES3BF057900060CFD_g, Traes_4BL_C1C42A8B6, TRAES3BF075100020CFD_g, Traes_5BL_B013EB81C, EPlTAEG00000004588, Traes_2AS_DF907EF9F, Traes_4AL_0DF1F5B781, TRAES3BF043300010CFD_g, Traes_7AL_C59F5E3BD, Traes_2DL_55A7632BB, Traes_6AS_75C642805, Traes_7AS_A3CC7900C, Traes_1AS_D5CD0FBE5, Traes_1AS_E700FE9D9, Traes_2BL_4129560DC, Traes_4DL_2B5834714,
Traes_2BL_D41CE8F86, TRAES3BF014700030CFD_g, Traes_2BL_DEF3ADA7E, Traes_4DS_98C24B3D0, Traes_6AL_0AFFB6EB0, Traes_2BL_F79009979, Traes_2DL_E16293BA8, Traes_2AL_348024E5D, TRAES3BF009000050CFD_g, Traes_5DS_1343D5F09, TRAES3BF008800190CFD_g, Traes_4AL_0B707A57D, Traes_4DS_57DB07848, Traes_7AL_112C7294C, TRAES3BF083400020CFD_g, TRAES3BF064800070CFD_g, Traes_6DL_5E66C9E18, Traes_6AL_188BA83C8, Traes_6AL_3964EC50D, Traes_6DL_776CE1DCC, TRAES3BF065400040CFD_g, Traes_6AS_B24138E62, Traes_5DL_070AF3F74, Traes_3AS_85C8DF57C, Traes_2BL_8F3FAEECB,
Traes_4BS_FFA687FA8, Traes_2DL_DFD9D65B3, Traes_4AL_E8F3279AD, Traes_6AL_D75133DA0, Traes_2BL_5E868851D, Traes_3AS_07B5A4CEB, Traes_2AL_C4C92DC75, Traes_4AL_1DD720D50, Traes_3B_D7F84C82B, Traes_5DL_ED906617B, TRAES3BF011100040CFD_g, Traes_4AL_B94DFE59A, Traes_1AL_41717830F, Traes_4AS_38D82BF55, Traes_2BS_705DDDDC8, Traes_5DL_20FF8C565, Traes_1BL_50DFD3B71, Traes_7DL_5F02ABE68, Traes_5BS_19010BBF8, TRAES3BF011100020CFD_g, EPlTAEG00000004752, Traes_7DL_26A711F5B, Traes_1DS_5D3ACE9A3, Traes_2BL_A88B1101E, TRAES3BF089000040CFD_g,
Traes_4DL_DA899F344, Traes_5DL_B97546DA11, Traes_4BS_13963DD3D, Traes_6AL_50FAFCED3, TRAES3BF086500120CFD_g, Traes_2BL_BC1EDA50A, TRAES3BF001900040CFD_g, EPlTAEG00000001077, Traes_2AL_D6F52AD28, Traes_6AS_87FF4E604, Traes_1BS_8A628FBB0, Traes_7DL_1D076C164, Traes_4AS_AF7143BFC1, Traes_7DS_E0BE28F79, EPlTAEG00000008162, Traes_4AL_C05CDAE1A, Traes_5DL_A504D862A, Traes_5DL_2E23DBE4A, Traes_4BS_AED040B00, Traes_4AL_4918EEEF1, Traes_4DL_DD419B2D0, Traes_6AS_6319EDE3D, TRAES3BF138600030CFD_g, Traes_2AL_D7BC14E66, Traes_5DL_6F3D4F14E,
Traes_7AS_71541512F, TRAES3BF182500010CFD_g, Traes_5BS_C2ECA1414, Traes_2DS_F753405AE, Traes_2BS_96AD09CDA, TRAES3BF279600050CFD_g, Traes_3AS_FE20AA3A41, TRAES3BF076300080CFD_g, Traes_7DL_B0FC8A744, Traes_2DL_9FC19CCF8, Traes_4BS_13566D854, Traes_5DL_EAC9AB075, EPlTAEG00000007114, Traes_1AS_04A290925, Traes_5BL_C81848ED7, Traes_2BL_6C8D4FFBA, Traes_3B_64DFEB19C, TRAES3BF030400020CFD_g, Traes_3AL_AFA9D1D0C, Traes_7AL_94E986FD4, Traes_1BS_48138E80F1, Traes_7DL_2C70F034C, Traes_6AS_E3641A97B, Traes_7DL_939815ECB, TRAES3BF136400050CFD_g,
Traes_5AL_830CEB204, Traes_5DS_475942830, Traes_3B_46AA3CEBD, Traes_4DS_06A5CFDBB, TRAES3BF025200030CFD_g, Traes_2AL_DE6776093, Traes_4BS_2E70D3C9E, Traes_4DL_4BD2F30D7, Traes_2BL_038AD2792, Traes_1AL_B6D67577D, TRAES3BF013300070CFD_g, Traes_4DL_3AA003C9F, Traes_5BL_F5F93898F, Traes_2BL_B6C152F8D, TRAES3BF091100090CFD_g, Traes_6DL_0BE0B79D7, TRAES3BF066000080CFD_g, Traes_6DS_5E37DA72B, Traes_5DL_67A38E9B7, Traes_7AS_F307776D7, TRAES3BF127400020CFD_g, Traes_4AL_96928889D, Traes_4BS_586BB4FEC, Traes_6DS_B36029F4D, Traes_5AS_E5FD82E36,
Traes_5DL_2724CC6DA, Traes_2BL_EF510548D, Traes_4BS_04CFBA13E, Traes_4AS_BCBF7C67C, Traes_2BL_D391F05EF, Traes_4AL_F814B02F1, TRAES3BF074200080CFD_g, Traes_7BL_9245842D2, TRAES3BF010400200CFD_g, Traes_4BS_288EDB690, Traes_2DL_3B0C839E5, Traes_6DS_1188E0036, Traes_5BL_090A62310, Traes_6DS_9DD64BD48, Traes_6BS_F64643410, Traes_2BL_78014DF6E, EPlTAEG00000009058, Traes_1AL_C01B13948, Traes_4AL_1983DA267, Traes_1AS_D719888D91, Traes_5DL_4C8A4AD20, Traes_6BS_2D1CA1D4F, Traes_5DS_846C78092, Traes_6DL_CDFDE8B3D, Traes_2DL_6F2B5F892,
Traes_1AL_D16EF7A38, Traes_7BL_332F41BCA, Traes_1BL_6401A85E7, Traes_4DL_D0E3F7A84, Traes_1DS_C0BF6EC40, Traes_1AL_1A2794682, Traes_6DS_09DDF826F, TRAES3BF169000050CFD_g, Traes_1AS_8137937E1, Traes_5DL_9E1A2158A, Traes_1BS_D3FD8CC9D, Traes_2BS_1D7467EEB, Traes_5BS_6CEFA0201, Traes_4DL_3584DA4C7, Traes_1AL_650719210, Traes_5DS_3BBA06FD7, Traes_4DL_B479BC4F8, Traes_5DL_18F2E78E0, Traes_4BL_6F265221C, Traes_4BS_D8BE6CE75, Traes_2AS_600F98C3A, Traes_5BL_A5A51EB18, Traes_6AL_10669329F, Traes_7DL_672A0BF13, Traes_4DL_403BE3247,
Traes_1AL_5A928082D, Traes_3AS_7D9D9AC60, Traes_3AL_078057859, Traes_1BS_B12027C1D, Traes_4BS_928979F20, Traes_3DS_8B62E18BF, Traes_2AS_E3050D198, Traes_4BL_7020BBFC9, Traes_2BL_9845177C0, TRAES3BF014100080CFD_g, Traes_5BS_F51F454B1, TRAES3BF079700060CFD_g, Traes_6AS_A18D58F43, Traes_1BL_B4D1CE76A, Traes_2AL_30BE9A333, Traes_5DL_6FDE60001, Traes_6AS_4BC1DE504, EPlTAEG00000005299, TRAES3BF093700020CFD_g, TRAES3BF024100050CFD_g, Traes_5BL_81EDE2391, Traes_6DL_D50C690F7, TRAES3BF118100040CFD_g, Traes_2AL_799BA406B, TRAES3BF039800030CFD_g
